Organism: Juglans regia. Proteins placed by automatic annotation (unreviewed entries).

Sub-pathway: L-histidine from 5-phospho-alpha-D-ribose 1-diphosphate
Step 1 of 9: ATP phosphoribosyltransferase (EC 2.4.2.17). Genes: LOC109002327 (A0A2I4FV82)
  1-(5-phospho-beta-D-ribosyl)-ATP + diphosphate = 5-phospho-alpha-D-ribose 1-diphosphate + ATP [RHEA:18473]
Step 3 of 9: phosphoribosyl-AMP cyclohydrolase (EC 3.5.4.19); phosphoribosyl-ATP diphosphatase (EC 3.6.1.31). Genes: LOC108992032 (A0A2I4ERK1)
  1-(5-phospho-beta-D-ribosyl)-5'-AMP + H2O = 1-(5-phospho-beta-D-ribosyl)-5-[(5-phospho-beta-D-ribosylamino)methylideneamino]imidazole-4-carboxamide [RHEA:20049]
  1-(5-phospho-beta-D-ribosyl)-ATP + H2O = 1-(5-phospho-beta-D-ribosyl)-5'-AMP + diphosphate + H(+) [RHEA:22828]
Step 4 of 9: 1-(5-phosphoribosyl)-5-[(5-phosphoribosylamino)methylideneamino]imidazole-4-carboxamide isomerase (EC 5.3.1.16). Genes: LOC108979804 (A0A2I4DG35), LOC108985719 (A0A2I4E2R1)
  1-(5-phospho-beta-D-ribosyl)-5-[(5-phospho-beta-D-ribosylamino)methylideneamino]imidazole-4-carboxamide = 5-[(5-phospho-1-deoxy-D-ribulos-1-ylimino)methylamino]-1-(5-phospho-beta-D-ribosyl)imidazole-4-carboxamide [RHEA:15469]
Step 5 of 9: imidazole glycerol-phosphate synthase (EC 4.3.2.10); glutaminase (EC 3.5.1.2). Genes: LOC108984361 (A0A2I4DXG3)
  5-[(5-phospho-1-deoxy-D-ribulos-1-ylimino)methylamino]-1-(5-phospho-beta-D-ribosyl)imidazole-4-carboxamide + L-glutamine = D-erythro-1-(imidazol-4-yl)glycerol 3-phosphate + 5-amino-1-(5-phospho-beta-D-ribosyl)imidazole-4-carboxamide + L-glutamate + H(+) [RHEA:24793]
  L-glutamine + H2O = L-glutamate + NH4(+) [RHEA:15889]
Step 6 of 9: imidazoleglycerol-phosphate dehydratase (EC 4.2.1.19). Genes: LOC108989150 (A0A2I4EFP0), LOC109005846 (A0A2I4G997)
  D-erythro-1-(imidazol-4-yl)glycerol 3-phosphate = 3-(imidazol-4-yl)-2-oxopropyl phosphate + H2O [RHEA:11040]
Step 8 of 9: histidinol-phosphatase (EC 3.1.3.15). Genes: LOC109013338 (A0A2I4H432), LOC108986922 (A0A6P9DXV0)
  L-histidinol phosphate + H2O = L-histidinol + phosphate [RHEA:14465]
Step 9 of 9: histidinol dehydrogenase (EC 1.1.1.23). Genes: LOC109009828 (A0A2I4GQ22)
  L-histidinol + 2 NAD(+) + H2O = L-histidine + 2 NADH + 3 H(+) [RHEA:20641]

Pathway: L-histidine biosynthesis (amino-acid biosynthesis) in Juglans regia.
